A KEGG organism pathway
Organism: Microbacterium oleivorans (Prokaryotes > Bacteria > Actinomycetota > Microbacterium)
Derived from the reference map by orthology, which does not show that the pathway is active here.

## Genes
uvrD2 (BWL13_01688): ATP-dependent DNA helicase UvrD2 [K03657; EC 5.6.2.4]
pcrA (BWL13_01691): ATP-dependent DNA helicase PcrA [K03657; EC 5.6.2.4]
uvrD1 (BWL13_02372): ATP-dependent DNA helicase UvrD1 [K03657; EC 5.6.2.4]
xseA (BWL13_01762): Exodeoxyribonuclease 7 large subunit [K03601; EC 3.1.11.6]
xseB (BWL13_01763): Exodeoxyribonuclease 7 small subunit [K03602; EC 3.1.11.6]
ssb (BWL13_02911): Single-stranded DNA-binding protein [K03111]
ssb1 (BWL13_01482): Single-stranded DNA-binding protein 1 [K03111]
dnaE1 (BWL13_01059): DNA polymerase III subunit alpha [K02337; EC 2.7.7.7]
dnaN (BWL13_00002): DNA polymerase III subunit beta [K02338; EC 2.7.7.7]
dnaX_1 (BWL13_00762): DNA polymerase III subunit gamma/tau [K02343; EC 2.7.7.7]
BWL13_01207: hypothetical protein [K02340; EC 2.7.7.7]
BWL13_01245: hypothetical protein [K02340; EC 2.7.7.7]
dnaX_2 (BWL13_00788): DNA polymerase III subunit gamma/tau [K02341; EC 2.7.7.7]
polC_1 (BWL13_01130): DNA polymerase III PolC-type [K02342; EC 2.7.7.7]
polC_2 (BWL13_01754): DNA polymerase III PolC-type [K02342; EC 2.7.7.7]
ligA (BWL13_01500): DNA ligase A [K01972; EC 6.5.1.2]

The pathway described above: Mismatch repair - Microbacterium oleivorans
KEGG pathway moo03430
Class: Genetic Information Processing > Replication and repair
